Organism: Persephonella marina EX-H1, genome GCF_000021565.1 (Aquificota); 1 of 2 orthologous groups of one pathway present.

- AdhE, Succinate-semialdehyde dehydrogenase (COG1012; EC 1.2.1.16): PERMA_RS07860 (WP_015898975.1, 477 aa)
  (1) succinate semialdehyde + NADP(+) + H2O = succinate + NADPH + 2 H(+). (2) succinate semialdehyde + NAD(+) + H2O = succinate + NADH + 2 H(+)
Not found in this genome: PutA (COG0506)

Pathway or system: Proline degradation.
